L-lysine biosynthesis via DAP pathway in Hoylesella pleuritidis F0068

Class: Amino-acid biosynthesis. Proteins placed by automatic annotation (unreviewed entries).

Sub-pathway: (S)-tetrahydrodipicolinate from L-aspartate
Step 1 of 4: aspartate kinase (EC 2.7.2.4). Genes: HMPREF1218_1595 (U2L676)
  L-aspartate + ATP = 4-phospho-L-aspartate + ADP [RHEA:23776]
Step 2 of 4: aspartate-semialdehyde dehydrogenase (EC 1.2.1.11). Genes: asd (HMPREF1218_0261, U2LHQ4)
  L-aspartate 4-semialdehyde + phosphate + NADP(+) = 4-phospho-L-aspartate + NADPH + H(+) [RHEA:24284]
Step 3 of 4: 4-hydroxy-tetrahydrodipicolinate synthase (EC 4.3.3.7). Genes: dapA (HMPREF1218_0670, U2L2N2)
  L-aspartate 4-semialdehyde + pyruvate = (2S,4S)-4-hydroxy-2,3,4,5-tetrahydrodipicolinate + H2O + H(+) [RHEA:34171]
Step 4 of 4: 4-hydroxy-tetrahydrodipicolinate reductase (EC 1.17.1.8). Genes: dapB (HMPREF1218_0769, U2KGZ6)
  (S)-2,3,4,5-tetrahydrodipicolinate + NAD(+) + H2O = (2S,4S)-4-hydroxy-2,3,4,5-tetrahydrodipicolinate + NADH + H(+) [RHEA:35323]
  (S)-2,3,4,5-tetrahydrodipicolinate + NADP(+) + H2O = (2S,4S)-4-hydroxy-2,3,4,5-tetrahydrodipicolinate + NADPH + H(+) [RHEA:35331]

Sub-pathway: DL-2,6-diaminopimelate from (S)-tetrahydrodipicolinate
Step 1 of 1: diaminopimelate dehydrogenase (EC 1.4.1.16). Genes: HMPREF1218_1774 (U2KLW5)
  meso-2,6-diaminopimelate + NADP(+) + H2O = (S)-2-amino-6-oxoheptanedioate + NH4(+) + NADPH + H(+) [RHEA:13561]

Sub-pathway: L-lysine from DL-2,6-diaminopimelate
Step 1 of 1: diaminopimelate decarboxylase (EC 4.1.1.20). Genes: lysA (HMPREF1218_1596, U2ML80)
  meso-2,6-diaminopimelate + H(+) = L-lysine + CO2 [RHEA:15101]
